Thiamine metabolism in Paraburkholderia fungorum
Subsystem of Paraburkholderia_fungorum_MAG_01_testmultiplegenomes (TheMEMOLab/SalmonMicrobialGenomeAtlas_SMGA), a genome-scale metabolic model of Paraburkholderia fungorum. It holds 10 reactions and 6 genes.

1. 4-amino-2-methyl-5-phosphomethylpyrimidine synthetase
   5-amino-1-(5-phospho-D-ribosyl)imidazole + H2O + NAD+ -> 4-Amino-2-methyl-5-phosphomethylpyrimidine + 2 Formate + 3 H+ + NADH  (cytosol)
   Genes: Paraburkholderia_fungorum_MAG_01__testmultiplegenomes.RAST.CDS.59

2. phosphomethylpyrimidine kinase, EC 2.7.4.7
   4-Amino-2-methyl-5-phosphomethylpyrimidine + ATP -> 2-Methyl-4-amino-5-hydroxymethylpyrimidine diphosphate + ADP  (cytosol)
   Genes: Paraburkholderia_fungorum_MAG_01__testmultiplegenomes.RAST.CDS.2284

3. thiamine-phosphate diphosphorylase, EC 2.5.1.3
   2-Methyl-4-amino-5-hydroxymethylpyrimidine diphosphate + 4-Methyl-5-(2-phosphoethyl)-thiazole + H+ -> Diphosphate + Thiamin monophosphate  (cytosol)
   Genes: Paraburkholderia_fungorum_MAG_01__testmultiplegenomes.RAST.CDS.1688

4. thiamine-phosphate kinase, EC 2.7.4.16
   ATP + Thiamin monophosphate -> ADP + Thiamine diphosphate  (cytosol)
   Genes: Paraburkholderia_fungorum_MAG_01__testmultiplegenomes.RAST.CDS.2044

5. 4-amino-2-methyl-5-phosphomethylpyrimidine synthetase
   5-amino-1-(5-phospho-D-ribosyl)imidazole + S-Adenosyl-L-methionine -> 4-Amino-2-methyl-5-phosphomethylpyrimidine + carbon monoxide + 5-Deoxyadenosine + Formate + 2 H+ + L-methionine  (cytosol)
   Genes: Paraburkholderia_fungorum_MAG_01__testmultiplegenomes.RAST.CDS.59

6. Glycine oxidase
   Glycine + O2 -> Hydrogen peroxide + Iminoglycine  (cytosol)
   Genes: Paraburkholderia_fungorum_MAG_01__testmultiplegenomes.RAST.CDS.1685 or Paraburkholderia_fungorum_MAG_01__testmultiplegenomes.RAST.CDS.320

7. Glycine oxidase, EC 1.4.3.19, 1.4.3.3
   Glycine + H2O + O2 -> glyoxylate + Hydrogen peroxide + Ammonium  (cytosol)
   Genes: Paraburkholderia_fungorum_MAG_01__testmultiplegenomes.RAST.CDS.1685 or Paraburkholderia_fungorum_MAG_01__testmultiplegenomes.RAST.CDS.320

8. RXN-13329.c
   glyoxylate + Ammonium -> H2O + Iminoglycine  (cytosol)

9. hydroxymethylpyrimidine kinase (ATP), EC 2.7.1.49
   4-Amino-5-hydroxymethyl-2-methylpyrimidine + ATP -> 4-Amino-2-methyl-5-phosphomethylpyrimidine + ADP + H+  (cytosol)
   Genes: Paraburkholderia_fungorum_MAG_01__testmultiplegenomes.RAST.CDS.2284

10. Thiamin Pyrophosphokinase (Ec 2.7.6.2)
   ATP + Thiamin -> AMP + H+ + Thiamine diphosphate  (cytosol)

Genes: Paraburkholderia_fungorum_MAG_01__testmultiplegenomes.RAST.CDS.59, Paraburkholderia_fungorum_MAG_01__testmultiplegenomes.RAST.CDS.1685, Paraburkholderia_fungorum_MAG_01__testmultiplegenomes.RAST.CDS.320, Paraburkholderia_fungorum_MAG_01__testmultiplegenomes.RAST.CDS.2284, Paraburkholderia_fungorum_MAG_01__testmultiplegenomes.RAST.CDS.2044, Paraburkholderia_fungorum_MAG_01__testmultiplegenomes.RAST.CDS.1688